Dimethylallyl diphosphate biosynthesis in Paenibacillus validus

Class: Isoprenoid biosynthesis. Proteins placed by automatic annotation (unreviewed entries).

Sub-pathway: dimethylallyl diphosphate from (2E)-4-hydroxy-3-methylbutenyl diphosphate
Step 1 of 1: 4-hydroxy-3-methylbut-2-enyl diphosphate reductase (EC 1.17.7.4). Genes: ispH (GNP93_09125, A0A7X3CRL0)
  dimethylallyl diphosphate + 2 oxidized [2Fe-2S]-[ferredoxin] + H2O = (2E)-4-hydroxy-3-methylbut-2-enyl diphosphate + 2 reduced [2Fe-2S]-[ferredoxin] + 2 H(+) [RHEA:24825]
  isopentenyl diphosphate + 2 oxidized [2Fe-2S]-[ferredoxin] + H2O = (2E)-4-hydroxy-3-methylbut-2-enyl diphosphate + 2 reduced [2Fe-2S]-[ferredoxin] + 2 H(+) [RHEA:24488]
